D-ribose degradation in Nyctereutes procyonoides

Class: Carbohydrate metabolism. Proteins placed by automatic annotation (unreviewed entries).

Sub-pathway: D-ribose 5-phosphate from beta-D-ribopyranose
Step 2 of 2: ribokinase (EC 2.7.1.15). Genes: RBKS (NYPRO_LOCUS9284, A0A811YJ10)
  D-ribose + ATP = D-ribose 5-phosphate + ADP + H(+) [RHEA:13697]
